Pathway: Pantothenate and CoA biosynthesis - Bradysia coprophila
KEGG pathway bcoo00770
Organism: Bradysia coprophila (Eukaryotes > Animals > Insects > Diptera)
Genes are placed on KEGG's reference pathway by orthology. The organism may not use every step.
Class: Metabolism > Metabolism of cofactors and vitamins

Coenzyme A biosynthesis, pantothenate => CoA (module M00120, complete in this genome)
1. Pantothenate => D-4'-Phosphopantothenate. ATP + Pantothenate <=> ADP + D-4'-Phosphopantothenate (R03018, EC 2.7.1.33). Catalysed by type II pantothenate kinase: fbl (119071659).
2. D-4'-Phosphopantothenate => (R)-4'-Phosphopantothenoyl-L-cysteine. ATP + D-4'-Phosphopantothenate + L-Cysteine <=> AMP + Diphosphate + (R)-4'-Phosphopantothenoyl-L-cysteine (R04230, EC 6.3.2.51). Catalysed by phosphopantothenate---cysteine ligase (ATP): Ppcs (119067862).
3. (R)-4'-Phosphopantothenoyl-L-cysteine => Pantetheine 4'-phosphate. (R)-4'-Phosphopantothenoyl-L-cysteine <=> Pantetheine 4'-phosphate + CO2 (R03269, EC 4.1.1.36). Catalysed by phosphopantothenoylcysteine decarboxylase: Ppcdc (119066884).
4. Pantetheine 4'-phosphate <=> Dephospho-CoA. ATP + Pantetheine 4'-phosphate <=> Diphosphate + Dephospho-CoA (R03035, EC 2.7.7.3). Catalysed by phosphopantetheine adenylyltransferase / dephospho-CoA kinase: Ppat-Dpck (119073805).
5. Dephospho-CoA => CoA. ATP + Dephospho-CoA <=> ADP + CoA (R00130, EC 2.7.1.24). Catalysed by phosphopantetheine adenylyltransferase / dephospho-CoA kinase: Ppat-Dpck.

Pyrimidine degradation, uracil => beta-alanine, thymine => 3-aminoisobutanoate (module M00046, complete in this genome)
1. Uracil <=> 5,6-Dihydrouracil. 5,6-Dihydrouracil + NADP+ <=> Uracil + NADPH + H+ (R00978, EC 1.3.1.2). Catalysed by dihydropyrimidine dehydrogenase (NADP+): su(r) (119067419).
2. 5,6-Dihydrouracil => 3-Ureidopropionate. 5,6-Dihydrouracil + H2O <=> 3-Ureidopropionate (R02269, EC 3.5.2.2). Catalysed by dihydropyrimidinase: CRMP (119078132).
3. 3-Ureidopropionate => beta-Alanine. 3-Ureidopropionate + H2O <=> beta-Alanine + CO2 + Ammonia (R00905, EC 3.5.1.6). Catalysed by beta-ureidopropionase: 119077641, 119081452, 119085123.
4. New starting compound: Thymine => (R)-5,6-Dihydrothymine. (R)-5,6-Dihydrothymine + NADP+ <=> Thymine + NADPH + H+ (R01415, EC 1.3.1.2). Catalysed by dihydropyrimidine dehydrogenase (NADP+): su(r).
5. (R)-5,6-Dihydrothymine => (R)-3-Ureidoisobutyrate. (R)-5,6-Dihydrothymine + H2O <=> (R)-3-Ureidoisobutyrate (R03055, EC 3.5.2.2). Catalysed by dihydropyrimidinase: CRMP.
6. (R)-3-Ureidoisobutyrate => (R)-3-Amino-2-methylpropanoate. (R)-3-Ureidoisobutyrate + H2O <=> (R)-3-Amino-2-methylpropanoate + CO2 + Ammonia (R04666, EC 3.5.1.6). Catalysed by beta-ureidopropionase: 119077641, 119081452, 119085123.

Further reactions
* L-Valine <=> 3-Methyl-2-oxobutanoic acid. L-Valine + 2-Oxoglutarate <=> 3-Methyl-2-oxobutanoic acid + L-Glutamate (R01214, EC 2.6.1.42). Catalysed by branched-chain amino acid aminotransferase: Bcat (119069570).
* L-Aspartate => beta-Alanine. L-Aspartate <=> beta-Alanine + CO2 (R00489, EC 4.1.1.11). Catalysed by sulfinoalanine decarboxylase / aspartate 1-decarboxylase: b (119066284), 119075192.
* 3-Aminopropanal => beta-Alanine. 3-Aminopropanal + NAD+ + H2O <=> beta-Alanine + NADH + H+ (R00904, EC 1.2.1.3). Catalysed by aldehyde dehydrogenase (NAD+): 119069342, 119069345, Aldh (119081015), 119082402, 119085058, 119085254.
* CoA + Apo-[acyl-carrier protein] => Acyl-carrier protein + Adenosine 3',5'-bisphosphate. CoA + Apo-[acyl-carrier protein] <=> Adenosine 3',5'-bisphosphate + Acyl-carrier protein (R01625, EC 2.7.8.-). Catalysed by 4'-phosphopantetheinyl transferase: 119078299.
* Pantetheine => Pantetheine 4'-phosphate. ATP + Pantetheine <=> ADP + Pantetheine 4'-phosphate (R02971, EC 2.7.1.33). Catalysed by type II pantothenate kinase: fbl.
* N-((R)-Pantothenoyl)-L-cysteine => (R)-4'-Phosphopantothenoyl-L-cysteine. ATP + N-((R)-Pantothenoyl)-L-cysteine <=> ADP + (R)-4'-Phosphopantothenoyl-L-cysteine (R04391, EC 2.7.1.33). Catalysed by type II pantothenate kinase: fbl.

Modules complete in this genome
* Pyrimidine degradation, uracil => beta-alanine, thymine => 3-aminoisobutanoate (M00046)
* Coenzyme A biosynthesis, pantothenate => CoA (M00120)
